Cobalamine/B12 biosynthesis in Dermacoccus nishinomiyaensis M25

Genome GCF_000725405.1 (Actinomycetota); 18 of 24 orthologous groups present.

- CysG, Uroporphyrinogen-III C-methyltransferase (COG0007; EC 2.1.1.107): HX89_RS03130 (WP_235182004.1, 268 aa), HX89_RS07680 (WP_081873662.1, 365 aa), HX89_RS11980 (WP_038569442.1, 549 aa)
- CobF, Precorrin-2 methylase (COG2243; EC 2.1.1.130): HX89_RS07605 (WP_038568336.1, 262 aa), HX89_RS07640 (WP_038568355.1, 525 aa)
- CobJ, Precorrin-3B methylase (COG1010; EC 2.1.1.131): HX89_RS07640 (WP_038568355.1, 525 aa)
- CobM, Precorrin-4 methylase (COG2875; EC 2.1.1.133;EC 2.1.1.271): HX89_RS07655 (WP_038568363.1, 247 aa)
- CobK, Precorrin-6x reductase (COG2099; EC 1.3.1.54): HX89_RS07700 (WP_038568384.1, 247 aa)
- CobL, Precorrin-6B methylase 1 (COG2241; EC 2.1.1.132): HX89_RS07660 (WP_051805904.1, 458 aa)
- CobL, Precorrin-6B methylase 2 (COG2242; EC 2.1.1.132): HX89_RS07660 (WP_051805904.1, 458 aa), HX89_RS08835 (WP_235181929.1, 248 aa)
- CobH, Precorrin-8X methylmutase CbiC/CobH (COG2082; EC 5.4.99.61): HX89_RS07635 (WP_038568351.1, 223 aa)
- CobB, Cobyrinic acid a,c-diamide synthase (COG1797; EC 6.3.5.9;EC6.3.5.11): HX89_RS07675 (WP_038568373.1, 839 aa)
- CobN, Cobalamin biosynthesis protein CobN, Mg-chelatase (COG1429; EC 6.6.1.2): HX89_RS07620 (WP_038568342.1, 1226 aa)
- BtuR, ATP:corrinoid adenosyltransferase (COG2109; EC 2.5.1.17): HX89_RS07670 (WP_038568371.1, 204 aa)
- PduO, Cob(II)alamin adenosyltransferase (COG2096; EC 2.5.1.17): HX89_RS04665 (WP_038567380.1, 203 aa)
- CobQ, Cobyric acid synthase (COG1492; EC 6.3.5.10): HX89_RS07600 (WP_006945436.1, 483 aa)
- CbiB, Cobalamin biosynthesis protein CobD/CbiB (COG1270; EC 6.3.1.10): HX89_RS07695 (WP_235181919.1, 357 aa)
- CobU, Adenosyl cobinamide kinase/adenosyl cobinamide phosphate guanylyltransferase (COG2087; EC 2.7.7.62;EC 2.7.1.156): HX89_RS07690 (WP_038568379.1, 207 aa)
- CobS, Cobalamin synthase CobS (adenosylcobinamide-GDP ribazoletransferase) (COG0368; EC 2.7.8.26): HX89_RS07685 (WP_038568376.1, 273 aa)
- SirB, Sirohydrochlorin ferrochelatase (COG2138; EC 4.99.1.3): HX89_RS03140 (WP_038566957.1, 229 aa)
- CobT, NaMN:DMB phosphoribosyltransferase (COG2038; EC 2.4.2.21): HX89_RS07615 (WP_200874209.1, 687 aa)
Not found in this genome: CobT2 (COG4547), CobY (COG2266), CbiK (COG4822), CbiG (COG2073), CbiD (COG1903), CbiZ (COG1865)
